DNA replication in Rickettsia amblyommatis str. Ac/Pa

Class: Genetic information processing. Proteins placed by automatic annotation (unreviewed entries).

Member: ribonucleoside-diphosphate reductase (EC 1.17.4.1). Genes: APHACPA_1182 (A0A0F3N343), APHACPA_1178 (A0A0F3N3D4)
  a 2'-deoxyribonucleoside 5'-diphosphate + [thioredoxin]-disulfide + H2O = a ribonucleoside 5'-diphosphate + [thioredoxin]-dithiol [RHEA:23252]
